A KEGG organism pathway
Organism: Mycolicibacterium grossiae (Prokaryotes > Bacteria > Actinomycetota > Mycolicibacterium)
Derived from the reference map by orthology, which does not show that the pathway is active here.
Only part of this genome's gene assignments is listed here.

Genes:
FZ046_11670: DNA-directed RNA polymerase subunit alpha [K03040; EC 2.7.7.6]
FZ046_11195: DNA-directed RNA polymerase subunit beta [K03043; EC 2.7.7.6]
FZ046_11200: DNA-directed RNA polymerase subunit beta' [K03046; EC 2.7.7.6]
FZ046_18140: DNA-directed RNA polymerase subunit omega [K03060; EC 2.7.7.6]

The pathway described above: RNA polymerase - Mycolicibacterium grossiae
KEGG pathway mgro03020
Class: Genetic Information Processing > Transcription
